Organism: Chitinophaga arvensicola. Proteins placed by automatic annotation (unreviewed entries).

Member: 3-hydroxyacyl-CoA dehydrogenase (EC 1.1.1.35). Genes: SAMN04488122_1574 (A0A1I0QMS0)
  a (3S)-3-hydroxyacyl-CoA + NAD(+) = a 3-oxoacyl-CoA + NADH + H(+) [RHEA:22432]

Pathway: fatty acid beta-oxidation (lipid metabolism) in Chitinophaga arvensicola.
